Organism: Solanum lycopersicum
Source: MapMan bin assignment (PLAZA 5.0)

HECT-type (14):
LOC101244540 LOC101246856 LOC101247472 LOC101248659 LOC101250074 LOC101250305 LOC101250834 Solyc01g111530.3 Solyc04g076620.4 Solyc09g005143.1 Solyc09g005147.1 Solyc09g007310.3 Solyc09g056040.4 Solyc11g012340.1

U-Box (45):
- LOC100316887 (U-box domain-containing protein 43)
- LOC101243926 (U-box domain-containing protein 44-like)
- LOC101243947 (U-box domain-containing protein 27-like)
- LOC101244336 (U-box domain-containing protein 14)
- LOC101244851 (U-box domain-containing protein 4-like)
- LOC101245319 (U-box domain-containing protein 17)
- LOC101246503 (E3 ubiquitin-protein ligase PUB23-like)
- LOC101247100 (E3 ubiquitin-protein ligase PUB23)
- LOC101248322 (E3 ubiquitin-protein ligase PUB23-like)
- LOC101249004 (E3 ubiquitin-protein ligase PUB23-like)
- LOC101249360 (U-box domain-containing protein 19)
- LOC101249811 (U-box domain-containing protein 19-like)
- LOC101250310 (U-box domain-containing protein 13)
- LOC101251973 (U-box domain-containing protein 11)
- LOC101252663 (U-box domain-containing protein 5-like)
- LOC101254909 (E3 ubiquitin-protein ligase CHIP)
- LOC101255124 (U-box domain-containing protein 16)
- LOC101255460 (U-box domain-containing protein 13)
- LOC101256004 (E3 ubiquitin-protein ligase PUB24-like)
- LOC101256674 (putative U-box domain-containing protein 42)
- LOC101256774 (U-box domain-containing protein 11)
- LOC101258053 (U-box domain-containing protein 38)
- LOC101259147 (U-box domain-containing protein 9-like)
- LOC101259432 (U-box domain-containing protein 9-like)
- LOC101260859 (U-box domain-containing protein 3)
- LOC101261019 (U-box domain-containing protein 28-like)
- LOC101261465 (U-box domain-containing protein 26)
- LOC101262343 (E3 ubiquitin-protein ligase PUB24-like)
- LOC101262514 (U-box domain-containing protein 44)
- LOC101262803 (U-box domain-containing protein 21)
- LOC101265159 (U-box domain-containing protein 4-like)
- LOC101265502 (U-box domain-containing protein 21-like)
- LOC101268603 (E3 ubiquitin-protein ligase PUB22-like)
- Solyc01g005160.4
- Solyc01g007010.2
- Solyc01g007020.4
- Solyc01g007030.3
- Solyc01g007040.4
- Solyc01g080920.3
- Solyc01g096200.4
- Solyc02g085140.4
- Solyc02g087200.2
- Solyc03g034020.4
- Solyc04g077610.4
- Solyc05g015070.4

RING-domain (199):
AdBiL LOC101243841 LOC101244403 LOC101244445 LOC101244650 LOC101244827 LOC101244847 LOC101244876 LOC101245289 LOC101245430 LOC101245506 LOC101245900 LOC101246293 LOC101246723 LOC101247183 LOC101247279 LOC101247339 LOC101247573 LOC101247705 LOC101247951 LOC101248144 LOC101248283 LOC101248399 LOC101248749 LOC101248916
LOC101248949 LOC101249200 LOC101249383 LOC101249812 LOC101249818 LOC101249928 LOC101250098 LOC101250143 LOC101250533 LOC101251013 LOC101251027 LOC101251216 LOC101251310 LOC101251666 LOC101251870 LOC101251958 LOC101251996 LOC101252244 LOC101252535 LOC101253241 LOC101253672 LOC101253750 LOC101253786 LOC101253831 LOC101253976
LOC101254104 LOC101254407 LOC101254413 LOC101254466 LOC101254808 LOC101254859 LOC101255095 LOC101255658 LOC101255692 LOC101255868 LOC101255962 LOC101256309 LOC101256453 LOC101256764 LOC101256837 LOC101256865 LOC101256944 LOC101257278 LOC101258788 LOC101258938 LOC101259850 LOC101259919 LOC101260171 LOC101260355 LOC101260465
LOC101260687 LOC101260726 LOC101260762 LOC101260833 LOC101260877 LOC101260986 LOC101261009 LOC101261867 LOC101261960 LOC101262152 LOC101262287 LOC101262398 LOC101262455 LOC101262750 LOC101262896 LOC101262950 LOC101263055 LOC101263062 LOC101263175 LOC101263351 LOC101263708 LOC101263764 LOC101264159 LOC101264251 LOC101264584
LOC101264748 LOC101264841 LOC101264918 LOC101265083 LOC101265464 LOC101265719 LOC101265737 LOC101265820 LOC101266380 LOC101266656 LOC101266907 LOC101267057 LOC101267326 LOC101267382 LOC101267385 LOC101267557 LOC101267886 LOC101267944 LOC101268152 LOC101268474 LOC101268651 LOC101268819 LOC104646781 LOC104647381 LOC104649382
RFP1 SINA4 SlSINA1 Solyc00g032030.1 Solyc00g500091.1 Solyc00g500096.1 Solyc01g006040.3 Solyc01g050040.4 Solyc01g079530.4 Solyc01g080080.3 Solyc01g081040.4 Solyc01g091600.4 Solyc01g095810.3 Solyc01g095840.2 Solyc01g098750.3 Solyc01g105620.4 Solyc01g107930.3 Solyc01g109200.4 Solyc01g109340.4 Solyc02g067680.1 Solyc02g069180.4 Solyc02g069880.4 Solyc02g091230.4 Solyc03g005490.4 Solyc03g034455.1
Solyc03g037490.1 Solyc03g083270.4 Solyc03g098590.3 Solyc03g116030.4 Solyc04g008020.3 Solyc04g054680.3 Solyc04g074820.3 Solyc05g007660.2 Solyc05g007895.1 Solyc05g008840.2 Solyc05g012560.3 Solyc05g054290.2 Solyc05g055140.1 Solyc06g005650.2 Solyc06g007230.2 Solyc06g008900.4 Solyc06g051250.1 Solyc06g061250.3 Solyc06g076050.4 Solyc06g084360.4 Solyc06g150136.1 Solyc07g008050.4 Solyc07g053420.4 Solyc07g062720.3 Solyc07g063200.3
Solyc08g005110.1 Solyc08g076800.4 Solyc09g007700.3 Solyc09g010690.4 Solyc09g074120.3 Solyc09g074130.3 Solyc09g074150.3 Solyc10g006960.3 Solyc10g008080.3 Solyc10g008410.1 Solyc10g050580.1 Solyc10g050610.1 Solyc10g050630.1 Solyc11g005280.1 Solyc11g005290.1 Solyc11g006450.3 Solyc11g010330.3 Solyc11g066020.2 Solyc11g066510.3 Solyc11g073170.1 Solyc12g007320.1 Solyc12g010500.3 Solyc12g056400.3 Solyc12g062710.1

RBR-type (18):
- LOC101265447 (E3 ubiquitin-protein ligase RSL1-like)
- LOC101247309 (ATP-dependent RNA helicase DEAH12, chloroplastic-like)
- LOC101243987 (E3 ubiquitin-protein ligase RSL1-like)
- LOC101260893 (ATP-dependent RNA helicase DEAH11, chloroplastic-like)
- LOC101250202 (E3 ubiquitin-protein ligase RSL1)
- LOC101268459 (probable E3 ubiquitin-protein ligase ARI2)
- LOC101263135 (uncharacterized LOC101263135)
- Solyc01g005650.3
- LOC101250704 (probable E3 ubiquitin-protein ligase ARI7)
- LOC101251588 (E3 ubiquitin-protein ligase RSL1-like)
- LOC101261665 (probable E3 ubiquitin-protein ligase ARI2)
- LOC101249062 (E3 ubiquitin-protein ligase RSL1-like)
- LOC101246290 (uncharacterized LOC101246290)
- LOC101267277 (E3 ubiquitin-protein ligase RSL1-like)
- LOC101245941 (probable E3 ubiquitin-protein ligase ARI2)
- Solyc03g005970.4
- LOC101249984 (E3 ubiquitin-protein ligase RSL1)
- LOC101248534 (probable E3 ubiquitin-protein ligase ARI8)

MapMan bin: Protein homeostasis > ubiquitin-proteasome system > ubiquitin-fold protein conjugation > ubiquitin conjugation (ubiquitylation) > ubiquitin-ligase E3 activities
Identifier: 19.2.2.1.4
Parent bin: Protein homeostasis > ubiquitin-proteasome system > ubiquitin-fold protein conjugation > ubiquitin conjugation (ubiquitylation)
Child terms with annotated genes: Protein homeostasis > ubiquitin-proteasome system > ubiquitin-fold protein conjugation > ubiquitin conjugation (ubiquitylation) > ubiquitin-ligase E3 activities > HECT-type E3 ligase activities (14); Protein homeostasis > ubiquitin-proteasome system > ubiquitin-fold protein conjugation > ubiquitin conjugation (ubiquitylation) > ubiquitin-ligase E3 activities > U-Box E3 ligase activities (45); Protein homeostasis > ubiquitin-proteasome system > ubiquitin-fold protein conjugation > ubiquitin conjugation (ubiquitylation) > ubiquitin-ligase E3 activities > RING-domain E3 ligase activities (199); Protein homeostasis > ubiquitin-proteasome system > ubiquitin-fold protein conjugation > ubiquitin conjugation (ubiquitylation) > ubiquitin-ligase E3 activities > RBR-type E3 ligase activities (18)
